Pathway: Viral myocarditis - Globicephala melas (long-finned pilot whale)
KEGG pathway gmf05416
Organism: Globicephala melas (long-finned pilot whale) (Eukaryotes > Animals > Mammals > Artiodactyla)
Projected from a reference pathway through KEGG orthologs, so not all of it need apply to this organism.
Class: Human Diseases > Cardiovascular disease

## Interactions and regulation (reference wiring, genes placed by orthology)
LAMA1/LAMA2 binds DAG1.
DAG1 binds DAG1.
DAG1 binds the complex of SGCD + SGCG/SGCZ + SGCB + SGCA/SGCE.
CD55 indirectly activates FYN and ABL1/ABL2.
FYN activates CAV1 by phosphorylation.
ABL1/ABL2 activates RAC1/RAC2.
SSPN binds the complex of SGCD + SGCG/SGCZ + SGCB + SGCA/SGCE.
CAV3 binds NOS1.
NOS1 binds the complex of SNTA1/SNTB2/SNTB1 + DTNA.
CD40LG activates CD40.
CD80/CD86 activates CD28.
ICAM1 activates ITGAL/ITGB2.
CASP8 activates BID.
BID indirectly activates 115844869 [CYC].
115844869 [CYC] activates CASP9.
CASP9 activates CASP3.

## Genes
CASP3 (115839337): caspase 3 [K02187; EC 3.4.22.56]
CD40 (115848219): tumor necrosis factor receptor superfamily member 5 [K03160]
CD40LG (115846356): tumor necrosis factor ligand superfamily member 5 [K03161]
EIF4G2 (115839569): translation initiation factor 4G [K03260]
EIF4G1 (115855914): translation initiation factor 4G [K03260]
EIF4G3 (115863252): translation initiation factor 4G [K03260]
CD55 (115861780): decay accelerating factor [K04006]
RAC1 (115846836): (RefSeq) ras-related C3 botulinum toxin substrate 1 [K04392]
CASP8 (115852188): caspase 8 [K04398; EC 3.4.22.61]
CASP9 (115864256): caspase 9 [K04399; EC 3.4.22.62]
CCND1 (115840411): G1/S-specific cyclin-D1 [K04503]
BID (115841122): BH3 interacting domain death agonist [K04726]
CD80 (115853722): CD80 antigen [K05412]
CD86 (115854182): CD86 antigen [K05413]
LAMA1 (115841991): laminin, alpha 1/2 [K05637]
LAMA2 (115851457): laminin, alpha 1/2 [K05637]
ACTG1 (115845336): actin beta/gamma 1 [K05692]
ACTB (115847114): actin beta/gamma 1 [K05692]
115856409: actin beta/gamma 1 [K05692]
FYN (115866915): (RefSeq) tyrosine-protein kinase Fyn [K05703; EC 2.7.10.2]
ITGAL (115861200): integrin alpha L [K05718]
DAG1 (115858860): dystroglycan 1 [K06265]
CAV1 (115853867): (RefSeq) caveolin-1 isoform X1 [K06278]
ITGB2 (115841554): (RefSeq) integrin beta-2 isoform X1 [K06464]
CD28 (115851815): CD28 antigen [K06470]
ICAM1 (115865182): (RefSeq) intercellular adhesion molecule 1 [K06490]
ABL1 (115842984): abelson tyrosine-protein kinase 1 [K06619; EC 2.7.10.2]
115849437: BOLA class I histocompatibility antigen, alpha chain BL3-7-like isoform X1 [K06751]
CXADR (115864240): coxsackievirus and adenovirus receptor [K06788]
PRF1 (115856335): perforin 1 [K07818]
RAC2 (115852838): Ras-related C3 botulinum toxin substrate 2 [K07860]
115844869: cytochrome c-like [K08738]
ABL2 (115862990): abelson tyrosine-protein kinase 2 [K08887; EC 2.7.10.2]
SGCD (115840817): delta-sarcoglycan [K12563]
SGCG (115866800): gamma-sarcoglycan [K12564]
SGCA (115843750): alpha-sarcoglycan [K12565]
SGCB (115865627): beta-sarcoglycan [K12566]
CAV3 (115844079): (RefSeq) caveolin-3 [K12959]
NOS1 (115855307): nitric-oxide synthase, brain [K13240; EC 1.14.13.39]
115850386: myosin heavy chain 6/7 [K17751]
MYH6 (115850442): myosin heavy chain 6/7 [K17751]
SSPN (115839159): sarcospan [K22194]
SNTA1 (115839330): alpha-syntrophin [K24063]
SNTB2 (115856892): beta-syntrophin [K24064]
SNTB1 (115863197): beta-syntrophin [K24064]
DTNA (115863581): dystrobrevin alpha [K26998]
SGCE (115853687): epsilon-sarcoglycan [K27061]
SGCZ (115839841): zeta-sarcoglycan [K27062]
